Protein modification > lipidation > glycophosphatidylinositol (GPI) anchor addition > GPI transamidase complex > component PIG-T
Physcomitrium patens, MapMan bin assignment (PLAZA 5.0)

Identifier: 18.3.4.2.3
Parent bin: Protein modification > lipidation > glycophosphatidylinositol (GPI) anchor addition > GPI transamidase complex

Genes assigned to this bin (1):
- LOC112274405 (uncharacterized LOC112274405)
